Organism: Zoysia japonica ssp. nagirizaki
Source: MapMan bin assignment (PLAZA 5.0)

Genes assigned to this bin (1):
- Zjn_sc00141.1.g00370.1.sm.mkhc

MapMan bin: Protein biosynthesis > organelle machinery > mitochondrial ribosome > large ribosomal subunit proteome > component mtRPL29
Identifier: 17.7.1.1.26
Parent bin: Protein biosynthesis > organelle machinery > mitochondrial ribosome > large ribosomal subunit proteome
